Organism: Helicobacter jaachi. Proteins placed by automatic annotation (unreviewed entries).

Sub-pathway: 1-deoxy-D-xylulose 5-phosphate from D-glyceraldehyde 3-phosphate and pyruvate
Step 1 of 1: 1-deoxy-D-xylulose-5-phosphate synthase (EC 2.2.1.7). Genes: dxs (LS71_004585, A0A4V6I2N8)
  D-glyceraldehyde 3-phosphate + pyruvate + H(+) = 1-deoxy-D-xylulose 5-phosphate + CO2 [RHEA:12605]

Pathway: 1-deoxy-D-xylulose 5-phosphate biosynthesis (metabolic intermediate biosynthesis) in Helicobacter jaachi.
